Biosynthesis of vancomycin group antibiotics - Euhalothece natronophila
KEGG pathway enn01055
Organism: Euhalothece natronophila (Prokaryotes > Bacteria > Cyanobacteriota > Euhalothece)
Projected from a reference pathway through KEGG orthologs, so not all of it need apply to this organism.
Only part of this genome's gene assignments is listed here.
Class: Metabolism > Metabolism of terpenoids and polyketides

Reactions:
- dTDP-glucose => dTDP-4-oxo-6-deoxy-D-glucose. dTDP-glucose <=> dTDP-4-oxo-6-deoxy-D-glucose + H2O (R06513, EC 4.2.1.46). Catalysed by dTDP-glucose 4,6-dehydratase: rfbB (FRE64_01045).
